Phenazine biosynthesis - Hyphococcus flavus
KEGG pathway hfl00405
Organism: Hyphococcus flavus (Prokaryotes > Bacteria > Alphaproteobacteria > Hyphococcus)
Genes are placed on KEGG's reference pathway by orthology. The organism may not use every step.
Class: Metabolism > Biosynthesis of other secondary metabolites

Reactions
* (5S,6S)-6-Amino-5-hydroxycyclohexa-1,3-diene-1-carboxylate <=> (1R,6S)-6-Amino-5-oxocyclohex-2-ene-1-carboxylate (R09707, EC 5.3.3.17). Catalysed by trans-2,3-dihydro-3-hydroxyanthranilate isomerase: PUV54_04095.
* Chorismate => Anthranilate. Chorismate + L-Glutamine <=> Anthranilate + Pyruvate + L-Glutamate (R00986, EC 4.1.3.27). Catalysed by anthranilate synthase component I: trpE (PUV54_14130); anthranilate synthase component II: PUV54_08250, PUV54_14145.
